Pathway: Salmonella infection - Cariama cristata (Red-legged seriema)
KEGG pathway ccri05132
Organism: Cariama cristata (Red-legged seriema) (Eukaryotes > Animals > Birds > Cariamiformes)
Genes are placed on KEGG's reference pathway by orthology. The organism may not use every step.
Class: Human Diseases > Infectious disease: bacterial

Salmonella infection usually presents as a self-limiting gastroenteritis or the more severe typhoid fever and bacteremia. The common disease-causing Salmonella species in human is a single species, Salmonella enterica, which has numerous serovars. Following intestinal colonization Salmonella inject effector proteins into the host cells using a type III secretion system (T3SS), T3SS1. Then a small group of effector proteins induce rearrangement of the actin cytoskeleton resulting in membrane ruffles and rapid internalization of the bacteria.The T3SS2 is responsible for translocating effector proteins that direct Salmonella-containing vacuole (SCV) maturation. The majority of the bacteria are known to survive and replicate in SCV.

Interactions and regulation (reference wiring, genes placed by orthology):
- Key: -> activation, -| inhibition, => induced expression, =| repressed expression, --- binding, -+- dissociation, ..> indirect effect, -/- lost interaction, ... state change.
- RAB7A/RAB7B --- RILP
- RILP --- the complex of DYNC1H1 group (DYNC1H1, DYNC2H1, DYNC1I2, DYNC1LI2, DYNC1LI1, DYNC2LI1, DYNLL1, DYNLRB1, DYNLRB2, DYNLT3, DYNLT1, 104162351 [DYNC1I], 104157539 [DYNLL], 104154456 [DYNLL]) + DCTN1 group (DCTN1, DCTN2, DCTN3, DCTN4, DCTN5, DCTN6, ACTR1A, ACTR10)
- the complex of DYNC1H1 group + DCTN1 group --- the complex of 104161386 [TUBA] group (104161386 [TUBA], 104157665 [TUBA], 104169535 [TUBA], 104157911 [TUBA], 104158429 [TUBA], 104156303 [TUBA]) + TUBB1 group (TUBB1, 104161826 [TUBB], 104161993 [TUBB], 104163093 [TUBB], 104160142 [TUBB])
- RAB7A/RAB7B --- 104155994 [FYCO1]
- 104155994 [FYCO1] --- KIF5B group (KIF5B, KIF5C, KLC1, 104157408 [KLC])
- KIF5B group --- the complex of 104161386 [TUBA] group + TUBB1 group
- ARL8A/104162053 [ARL8]/104156074 [ARL8] --- PLEKHM2
- PLEKHM2 -> KIF5B group
- PLEKHM2 -| RAB9A/RAB9B
- RAB9A/RAB9B -> M6PR (indirect effect)
- RAB9A/RAB9B --- GCC2
- PFN3/PFN2/PFN4 -> 104165364 [ACTB_G1]/104156725 [ACTB_G1] (indirect effect)
- RALA -> the complex of EXOC2 + EXOC5
- ARHGEF26 -> RHOG
- RHOG -> ELMO2
- CDC42 -> NOD1; PAK3/104168974 [PAK1] (indirect effect)
- PAK3/104168974 [PAK1] -> RAF1 (phosphorylation)
- RAF1 -> MAP2K2/104158875 [MAP2K1] (phosphorylation)
- MAP2K2/104158875 [MAP2K1] -> MAPK1 (phosphorylation)
- MAPK1 -> JUN
- JUN => 104160975 [IL1B]; IL6; 104161407 [IL8]/104161408 [IL8]
- NOD1 -> RIPK2/104161923 [RIPK2]
- RIPK2/104161923 [RIPK2] -> NFKB1 (indirect effect)
- NFKB1 => 104160975 [IL1B]; IL6; 104161407 [IL8]/104161408 [IL8]
- RHOA -> ROCK2
- RHOA -> NOD1 (indirect effect)
- ROCK2 -> FHOD1; MYL7 group (MYL7, 104165863 [MYL2], 104161333 [MYL9], 104162393 [MYL10], 104156804 [MYL12], 104169371 [MYL12]) (phosphorylation)
- RAC1 -> NOD1; PAK3/104168974 [PAK1] (indirect effect)
- RAC1 -> the complex of WASF3 + ABI1 + NCKAP1 + 104158014 [CYFIP]/104156815 [CYFIP]
- the complex of WASF3 + ABI1 + NCKAP1 + 104158014 [CYFIP]/104156815 [CYFIP] -> ACTR2 group (ACTR2, ACTR3B, ARPC5L, ARPC5, ARPC3, ARPC2, 104160374 [ACTR3], 104159974 [ARPC1A_B])
- ACTR2 group -> 104165364 [ACTB_G1]/104156725 [ACTB_G1]
- PIK3CD group (PIK3CD, PIK3CA, PIK3CB, PIK3CG, PIK3C2A) is linked to CYTH4/CYTH3/104165973 [CYTH] via Phosphatidylinositol-3,4,5-trisphosphate
- PIK3CD group is linked to SNX9/SNX33 via 1-Phosphatidyl-1D-myo-inositol 3,4-bisphosphate
- SNX9/SNX33 -> WASL; 104161869 [DNM2] (indirect effect)
- CYTH4/CYTH3/104165973 [CYTH] -> ARF6
- ARF6 -> ARF1
- ARF1 -> the complex of WASF3 + ABI1 + NCKAP1 + 104158014 [CYFIP]/104156815 [CYFIP]
- HSP90AA1/HSP90AB1/HSP90B1 -> RIPK2/104161923 [RIPK2]
- CSE1L -> KPNA1/KPNA3/KPNA4
- KPNA1/KPNA3/KPNA4 -> NFKB1
- Lipopolysaccharide -> CD14
- CD14 -> the complex of LY96 + TLR4
- the complex of LY96 + TLR4 -> the complex of MYD88 + TIRAP
- the complex of MYD88 + TIRAP -> IRAK4
- IRAK4 -> TRAF6
- TRAF6 -> the complex of MAP3K7 + TAB1/TAB2/TAB3
- the complex of MAP3K7 + TAB1/TAB2/TAB3 -> the complex of IKBKB + CHUK; 104169564 [MAP2K3]/104169320 [MAP2K6] (phosphorylation)
- the complex of IKBKB + CHUK phosphorylates NFKBIA
- NFKBIA -+- NFKB1
- 104169564 [MAP2K3]/104169320 [MAP2K6] -> MAPK1; MAPK12 group (MAPK12, MAPK13, MAPK14, 104166757 [P38]) (phosphorylation)
- MAPK12 group -> JUN
- the complex of MYD88 + TIRAP -> IRAK4
- the complex of SKP1 + FBXO22 -> NFKBIA (ubiquitination)
- TLR5 -> MYD88
- MYD88 -> IRAK4
- HRAS -> RAF1
- CTNNB1 -> 104165649 [TCF7L1]/104158774 [TCF7L2]
- MAPK8/MAPK9/104165937 [JNK] -> JUN (phosphorylation)
- 104157899 [TNFRSF1A] -> the complex of TRADD + TRAF2 + 104157375 [RIPK1] + BIRC2
- the complex of TRADD + TRAF2 + 104157375 [RIPK1] + BIRC2 -> the complex of MAP3K7 + TAB1/TAB2/TAB3; FADD
- FADD -> CASP8/104158038 [CASP8]
- CASP8/104158038 [CASP8] -> CASP3; CASP7/104159515 [CASP7]
- GAPDH -> the complex of TRADD + TRAF2 + 104157375 [RIPK1] + BIRC2
- RHOB/RHOH -> AKT2/AKT1/104168903 [AKT] (indirect effect)
- AKT2/AKT1/104168903 [AKT] -| CASP3 (indirect effect)
- TRAF6 -> BAK1 (indirect effect)
- BAK1 -> 104156791 [CYC]/104154915 [CYC] (indirect effect)
- TNFSF10 -> 104167180 [TNFRSF10A_B]
- 104167180 [TNFRSF10A_B] -> FADD
- AKT2/AKT1/104168903 [AKT] -| 104165383 [CASP1] (indirect effect)
- 104165383 [CASP1] -> 104165383 [CASP1] (indirect effect)
- 104165383 [CASP1] -> IL18; 104160975 [IL1B]
- NLRC4 -> 104165383 [CASP1]
- RAC1 -> 104165383 [CASP1] (indirect effect)
- 104165383 [CASP1] -> 104165383 [CASP1] (indirect effect)

Genes:
- PODXL (104162573): podocalyxin [K06817]
- 104159319: receptor-type tyrosine-protein phosphatase C-like [K06478; EC 3.1.3.48]
- RAB5A (104156550): ras-related protein Rab-5A isoform X1 [K07887]
- 104162557: ras-related protein Rab-5B isoform X1 [K07888]
- RAB5B (104156512): ras-related protein Rab-5B isoform X1 [K07889]
- RAB7A (104156388): ras-related protein Rab-7a isoform X1 [K07897; EC 3.6.5.2]
- RAB7B (104169494): ras-related protein Rab-7b [K07898]
- PLEKHM1 (104160933): pleckstrin homology domain-containing family M member 1 [K23282]
- VPS11 (104166376): vacuolar protein sorting-associated protein 11 homolog [K20179]
- VPS18 (104159096): vacuolar protein sorting-associated protein 18 homolog [K20181]
- VPS33A (104154895): vacuolar protein sorting-associated protein 33A [K20182]
- VPS39 (104158057): vam6/Vps39-like protein [K20183]
- VPS41 (104155060): vacuolar protein sorting-associated protein 41 homolog [K20184]
- RILP (104160238): rab-interacting lysosomal protein [K13883]
- DYNC1H1 (104164605): LOW QUALITY PROTEIN: cytoplasmic dynein 1 heavy chain 1 [K10413]
- DYNC2H1 (104168647): cytoplasmic dynein 2 heavy chain 1 [K10414]
- 104162351: cytoplasmic dynein 1 intermediate chain 1 [K10415]
- DYNC1I2 (104164224): cytoplasmic dynein 1 intermediate chain 2 isoform X1 [K10415]
- DYNC1LI2 (104155841): cytoplasmic dynein 1 light intermediate chain 2 [K10416]
- DYNC1LI1 (104155904): cytoplasmic dynein 1 light intermediate chain 1 [K10416]
- DYNC2LI1 (104164825): LOW QUALITY PROTEIN: cytoplasmic dynein 2 light intermediate chain 1 [K10417]
- 104157539: dynein light chain 2, cytoplasmic [K10418]
- 104154456: dynein light chain 2, cytoplasmic-like [K10418]
- DYNLL1 (104167675): dynein light chain 1, cytoplasmic [K10418]
- DYNLRB1 (104156891): dynein light chain roadblock-type 1 [K10419]
- DYNLRB2 (104156079): dynein light chain roadblock-type 2 [K10419]
- DYNLT3 (104156769): dynein light chain Tctex-type 3 [K10420]
- DYNLT1 (104168978): dynein light chain Tctex-type 1 [K10420]
- DCTN1 (104158399): dynactin subunit 1 [K04648]
- DCTN2 (104156813): LOW QUALITY PROTEIN: dynactin subunit 2 [K10424]
- DCTN3 (104155075): dynactin subunit 3 [K10425]
- DCTN4 (104161899): LOW QUALITY PROTEIN: dynactin subunit 4 [K10426]
- DCTN5 (104156677): dynactin subunit 5 [K10427]
- DCTN6 (104160889): dynactin subunit 6 [K10428]
- ACTR1A (104157893): alpha-centractin [K16575]
- ACTR10 (104155150): actin-related protein 10 [K16576]
- 104161386: tubulin alpha-8 chain [K07374]
- 104157665: tubulin alpha-1 chain-like [K07374]
- 104169535: tubulin alpha-1B chain [K07374]
- 104157911: tubulin alpha-4 chain [K07374]
- 104158429: tubulin alpha-5 chain [K07374]
- 104156303: tubulin alpha-3 chain [K07374]
- 104161826: LOW QUALITY PROTEIN: tubulin beta-7 chain-like [K07375]
- 104161993: LOW QUALITY PROTEIN: tubulin beta-5 chain-like [K07375]
- 104163093: tubulin beta chain isoform X1 [K07375]
- TUBB1 (104156715): tubulin beta-1 chain isoform X1 [K07375]
- 104160142: tubulin beta chain-like [K07375]
- 104155994: FYVE and coiled-coil domain-containing protein 1-like [K21954]
- 104162053: ADP-ribosylation factor-like protein 8B [K07955]
- 104156074: ADP-ribosylation factor-like protein 8B-A [K07955]
- ARL8A (104168271): ADP-ribosylation factor-like protein 8A [K07955]
- PLEKHM2 (104165064): pleckstrin homology domain-containing family M member 2 [K15348]
- KIF5B (104158459): kinesin-1 heavy chain [K10396; EC 5.6.1.3]
- KIF5C (104166938): kinesin heavy chain isoform 5C [K10396; EC 5.6.1.3]
- 104157408: kinesin light chain 1-like [K10407]
- KLC1 (104157966): kinesin light chain 1 isoform X1 [K10407]
- ACBD3 (104160805): Golgi resident protein GCP60 [K23935]
- RHOA (104157861): transforming protein RhoA [K04513]
- M6PR (104155763): cation-dependent mannose-6-phosphate receptor [K10089]
- RAB9A (104156993): ras-related protein Rab-9A [K07899]
- RAB9B (104159641): ras-related protein Rab-9B [K07900]
- GCC2 (104155146): GRIP and coiled-coil domain-containing protein 2 [K20282]
- PFN3 (104169573): profilin-3 [K05759]
- PFN2 (104156762): profilin-2 [K05759]
- PFN4 (104156244): profilin-4 [K05759]
- EXOC7 (104166200): exocyst complex component 7 isoform X1 [K07195]
- EXOC5 (104155393): exocyst complex component 5 [K19984]
- EXOC2 (104169441): LOW QUALITY PROTEIN: exocyst complex component 2 [K17637]
- RALA (104165094): ras-related protein Ral-A isoform X1 [K07834]
- 104165364: actin, cytoplasmic type 5 isoform X1 [K05692]
- 104156725: actin, cytoplasmic 1 isoform X1 [K05692]
- ANXA2 (104155498): annexin A2 [K17092]
- RHOJ (104167611): rho-related GTP-binding protein RhoJ isoform X1 [K07864]
- ARHGEF26 (104162231): rho guanine nucleotide exchange factor 26 [K13744]
- RHOG (104157248): rho-related GTP-binding protein RhoG [K07863]
- ELMO2 (104154512): engulfment and cell motility protein 2 [K18985]
- ROCK2 (104164488): LOW QUALITY PROTEIN: rho-associated protein kinase 2 [K17388; EC 2.7.11.39]
- 104165863: myosin regulatory light chain 2A, cardiac muscle isoform [K10351]
- MYL7 (104154866): myosin regulatory light chain 2, atrial isoform [K12754]
- 104161333: LOW QUALITY PROTEIN: myosin regulatory light polypeptide 9-like [K12755]
- 104162393: myosin regulatory light chain 2B, cardiac muscle isoform [K12756]
- 104156804: myosin regulatory light chain 2, smooth muscle minor isoform-like isoform X1 [K12757]
- 104169371: myosin regulatory light chain 2, smooth muscle minor isoform isoform X1 [K12757]
- FHOD1 (104168947): FH1/FH2 domain-containing protein 1 [K23938]
- CDC42 (104169020): cell division control protein 42 homolog isoform X1 [K04393]
- RAC1 (104156445): ras-related C3 botulinum toxin substrate 1 [K04392]
- NCKAP1 (104165523): nck-associated protein 1 [K05750]
- 104158014: cytoplasmic FMR1-interacting protein 2 isoform X1 [K05749]
- 104156815: LOW QUALITY PROTEIN: cytoplasmic FMR1-interacting protein 1-like [K05749]
- ABI1 (104161401): abl interactor 1 isoform X1 [K23649]
- WASF3 (104165139): wiskott-Aldrich syndrome protein family member 3 [K06083]
- ACTR2 (104165216): actin-related protein 2 [K17260]
- 104160374: actin-related protein 3 [K18584]
- ACTR3B (104168466): actin-related protein 3B [K18584]
- 104159974: actin-related protein 2/3 complex subunit 1A [K05757]
- ARPC2 (104163356): actin-related protein 2/3 complex subunit 2 [K05758]
- ARPC3 (104167717): actin-related protein 2/3 complex subunit 3 [K05756]
- ARPC5L (104156696): actin-related protein 2/3 complex subunit 5-like protein [K05754]
- ARPC5 (104162322): actin-related protein 2/3 complex subunit 5 [K05754]
- 104168974: serine/threonine-protein kinase PAK 1 [K04409; EC 2.7.11.1]
- PAK3 (104155890): serine/threonine-protein kinase PAK 3 [K05733; EC 2.7.11.1]
- PIK3CD (104155370): LOW QUALITY PROTEIN: phosphatidylinositol 4,5-bisphosphate 3-kinase catalytic subunit delta isoform [K00922; EC 2.7.1.153]
- PIK3CA (104169388): phosphatidylinositol 4,5-bisphosphate 3-kinase catalytic subunit alpha isoform [K00922; EC 2.7.1.153]
- PIK3CB (104160022): phosphatidylinositol 4,5-bisphosphate 3-kinase catalytic subunit beta isoform [K00922; EC 2.7.1.153]
- PIK3CG (104154758): phosphatidylinositol 4,5-bisphosphate 3-kinase catalytic subunit gamma isoform [K21289; EC 2.7.1.153]
- PIK3C2A (104169600): phosphatidylinositol 4-phosphate 3-kinase C2 domain-containing subunit alpha [K00923; EC 2.7.1.154]
- CYTH4 (104165506): cytohesin-4 isoform X1 [K18441]
- 104165973: cytohesin-1-like [K18441]
- CYTH3 (104168181): cytohesin-3 isoform X1 [K18441]
- ARF6 (104160360): ADP-ribosylation factor 6 [K07941]
- ARF1 (104167048): ADP-ribosylation factor 1 [K07937]
- SNX9 (104163549): sorting nexin-9 [K17923]
- SNX33 (104168079): sorting nexin-33 [K17923]
- WASL (104167597): neural Wiskott-Aldrich syndrome protein [K23612]
- 104161869: LOW QUALITY PROTEIN: dynamin-2-like [K23484; EC 3.6.5.5]
- TIRAP (104167392): toll/interleukin-1 receptor domain-containing adapter protein [K05403]
- MYD88 (104167671): myeloid differentiation primary response protein MyD88 [K04729]
- CD14 (104166717): monocyte differentiation antigen CD14 [K04391]
- TLR4 (104163441): toll-like receptor 4 [K10160]
- LY96 (104154429): lymphocyte antigen 96 [K05400]
- TLR5 (104166990): LOW QUALITY PROTEIN: toll-like receptor 5 [K10168]
- IRAK4 (104163734): interleukin-1 receptor-associated kinase 4 [K04733; EC 2.7.11.1]
- TRAF6 (104154446): TNF receptor-associated factor 6 [K03175; EC 2.3.2.27]
- MAP3K7 (104162184): mitogen-activated protein kinase kinase kinase 7 isoform X1 [K04427; EC 2.7.11.25]
- TAB1 (104158154): TGF-beta-activated kinase 1 and MAP3K7-binding protein 1 [K04403]
- TAB2 (104167306): TGF-beta-activated kinase 1 and MAP3K7-binding protein 2 [K04404]
- TAB3 (104155921): TGF-beta-activated kinase 1 and MAP3K7-binding protein 3 [K12793]
- CHUK (104165202): inhibitor of nuclear factor kappa-B kinase subunit alpha [K04467; EC 2.7.11.10]
- IKBKB (104155069): inhibitor of nuclear factor kappa-B kinase subunit beta [K07209; EC 2.7.11.10]
- NFKBIA (104166462): NF-kappa-B inhibitor alpha [K04734]
- NFKB1 (104163786): nuclear factor NF-kappa-B p105 subunit [K02580]
- NOD1 (104166596): nucleotide-binding oligomerization domain-containing protein 1 [K08727]
- HSP90AA1 (104164612): heat shock protein HSP 90-alpha [K04079]
- HSP90AB1 (104155239): heat shock protein HSP 90-beta [K04079]
- HSP90B1 (104155235): endoplasmin [K09487]
- 104161923: receptor-interacting serine/threonine-protein kinase 2-like [K08846; EC 2.7.11.1]
- RIPK2 (104158863): receptor-interacting serine/threonine-protein kinase 2 [K08846; EC 2.7.11.1]
- CSE1L (104154987): exportin-2 [K18423]
- KPNA1 (104160810): importin subunit alpha-5 [K23940]
- KPNA3 (104159350): importin subunit alpha-4 [K23583]
- KPNA4 (104163224): importin subunit alpha-3 [K23583]
- HRAS (104158389): GTPase HRas [K02833]
- RAF1 (104158886): RAF proto-oncogene serine/threonine-protein kinase isoform X1 [K04366; EC 2.7.11.1]
- 104158875: dual specificity mitogen-activated protein kinase kinase 1 [K04368; EC 2.7.12.2]
- MAP2K2 (104154633): dual specificity mitogen-activated protein kinase kinase 2 [K04369; EC 2.7.12.2]
- MAPK1 (104162895): mitogen-activated protein kinase 1 [K04371; EC 2.7.11.24]
- 104169564: dual specificity mitogen-activated protein kinase kinase 3 [K04432; EC 2.7.12.2]
- 104169320: dual specificity mitogen-activated protein kinase kinase 6-like [K04433; EC 2.7.12.2]
- MAPK12 (104161750): mitogen-activated protein kinase 12 [K04441; EC 2.7.11.24]
- MAPK13 (104158274): mitogen-activated protein kinase 13 [K04441; EC 2.7.11.24]
- MAPK14 (104158275): mitogen-activated protein kinase 14 [K04441; EC 2.7.11.24]
- 104166757: mitogen-activated protein kinase 11-like [K04441; EC 2.7.11.24]
- MAPK8 (104168638): mitogen-activated protein kinase 8 isoform X1 [K04440; EC 2.7.11.24]
- 104165937: mitogen-activated protein kinase 10 isoform X1 [K04440; EC 2.7.11.24]
- MAPK9 (104164462): mitogen-activated protein kinase 9 isoform X1 [K04440; EC 2.7.11.24]
- JUN (104166894): transcription factor AP-1 [K04448]
- 104160975: LOW QUALITY PROTEIN: interleukin-1 beta-like [K04519]
- IL6 (104156476): LOW QUALITY PROTEIN: interleukin-6 [K05405]
- 104161407: interleukin-8-like [K10030]
- 104161408: interleukin-8 [K10030]
- CTNNB1 (104166389): catenin beta-1 [K02105]
- 104165649: transcription factor 7-like 1 [K04490]
- 104158774: transcription factor 7-like 2 [K04491]
- FBXO22 (104167341): F-box only protein 22 [K10302]
- SKP1 (104156375): S-phase kinase-associated protein 1 [K03094]
- 104157899: tumor necrosis factor receptor superfamily member 1A-like [K03158]
- TRAF2 (104160587): TNF receptor-associated factor 2 [K03173; EC 2.3.2.27]
- TRADD (104165896): tumor necrosis factor receptor type 1-associated DEATH domain protein [K03171]
- BIRC2 (104168972): baculoviral IAP repeat-containing protein 2 [K16060]
- 104157375: receptor-interacting serine/threonine-protein kinase 1-like [K02861; EC 2.7.11.1]
- GAPDH (104155529): glyceraldehyde-3-phosphate dehydrogenase [K00134; EC 1.2.1.12]
- TNFSF10 (104156104): LOW QUALITY PROTEIN: tumor necrosis factor ligand superfamily member 10 [K04721]
- 104167180: tumor necrosis factor receptor superfamily member 25-like [K04722]
- FADD (104169344): FAS-associated death domain protein [K02373]
- 104158038: caspase-8-like [K04398; EC 3.4.22.61]
- CASP8 (104156046): caspase-8 [K04398; EC 3.4.22.61]
- BAK1 (104160186): bcl-2 homologous antagonist/killer [K14021]
- 104156791: cytochrome c [K08738]
- 104154915: cytochrome c, somatic-like [K08738]
- CASP3 (104160818): caspase-3 [K02187; EC 3.4.22.56]
- CASP7 (104160926): caspase-7 [K04397; EC 3.4.22.60]
- 104159515: caspase-3-like [K04397; EC 3.4.22.60]
- RHOB (104165178): rho-related GTP-binding protein RhoB [K07856]
- RHOH (104160372): rho-related GTP-binding protein RhoH [K07873]
- 104168903: RAC-gamma serine/threonine-protein kinase [K04456; EC 2.7.11.1]
- AKT2 (104165413): RAC-beta serine/threonine-protein kinase [K04456; EC 2.7.11.1]
- AKT1 (104163168): RAC-alpha serine/threonine-protein kinase [K04456; EC 2.7.11.1]
- MLKL (104155205): mixed lineage kinase domain-like protein [K08849; EC 2.7.11.1]
- TXN (104163193): thioredoxin [K03671]
- TXN2 (104167952): thioredoxin, mitochondrial [K03671]
- NLRC4 (104158670): LOW QUALITY PROTEIN: NLR family CARD domain-containing protein 4 [K12805]
- 104165383: caspase-1-like [K01370; EC 3.4.22.36]
- IL18 (104156327): interleukin-18 isoform X1 [K05482]
